A KEGG organism pathway
Organism: Alicyclobacillus acidocaldarius subsp. acidocaldarius DSM 446 (Prokaryotes > Bacteria > Bacilli > Alicyclobacillus)
Derived from the reference map by orthology, which does not show that the pathway is active here.

## Reaction sequence 1
(1) GTP => Formamidopyrimidine nucleoside triphosphate. GTP + H2O <=> Formamidopyrimidine nucleoside triphosphate (R00428, EC 3.5.4.16). Catalysed by GTP cyclohydrolase IA: Aaci_0977, Aaci_2817.
(2) Formamidopyrimidine nucleoside triphosphate => 2,5-Diaminopyrimidine nucleoside triphosphate. Formamidopyrimidine nucleoside triphosphate + H2O <=> 2,5-Diaminopyrimidine nucleoside triphosphate + Formate (R05046, EC 3.5.4.16). Catalysed by GTP cyclohydrolase IA: Aaci_0977, Aaci_2817.
(3) 2,5-Diaminopyrimidine nucleoside triphosphate <=> 2,5-Diamino-6-(5'-triphosphoryl-3',4'-trihydroxy-2'-oxopentyl)-amino-4-oxopyrimidine (R05048, EC 3.5.4.16). Catalysed by GTP cyclohydrolase IA: Aaci_0977, Aaci_2817.
(4) 2,5-Diamino-6-(5'-triphosphoryl-3',4'-trihydroxy-2'-oxopentyl)-amino-4-oxopyrimidine => 7,8-Dihydroneopterin 3'-triphosphate. 7,8-Dihydroneopterin 3'-triphosphate + H2O <=> 2,5-Diamino-6-(5'-triphosphoryl-3',4'-trihydroxy-2'-oxopentyl)-amino-4-oxopyrimidine (R04639, EC 3.5.4.16). Catalysed by GTP cyclohydrolase IA: Aaci_0977, Aaci_2817.
(5) 7,8-Dihydroneopterin 3'-triphosphate => 6-Carboxy-5,6,7,8-tetrahydropterin. 7,8-Dihydroneopterin 3'-triphosphate + H2O <=> 6-Carboxy-5,6,7,8-tetrahydropterin + Acetaldehyde + Triphosphate (R09959, EC 4.1.2.50). Catalysed by 6-pyruvoyltetrahydropterin/6-carboxytetrahydropterin synthase: Aaci_1949.
(6) 6-Carboxy-5,6,7,8-tetrahydropterin => 7-Carboxy-7-carbaguanine. 6-Carboxy-5,6,7,8-tetrahydropterin <=> 7-Carboxy-7-carbaguanine + Ammonia (R10002, EC 4.3.99.3). Catalysed by 7-carboxy-7-deazaguanine synthase: Aaci_1950.
(7) 7-Carboxy-7-carbaguanine => 7-Cyano-7-carbaguanine. 2 ATP + Ammonia + 7-Carboxy-7-carbaguanine <=> 2 AMP + 2 Diphosphate + 7-Cyano-7-carbaguanine (R09978, EC 6.3.4.20). Catalysed by 7-cyano-7-deazaguanine synthase: Aaci_2372.
(8) 7-Cyano-7-carbaguanine => 7-Aminomethyl-7-carbaguanine. 7-Aminomethyl-7-carbaguanine + 2 NADP+ <=> 7-Cyano-7-carbaguanine + 2 NADPH + 2 H+ (R07605, EC 1.7.1.13). Catalysed by 7-cyano-7-deazaguanine reductase: Aaci_2063.

## Reaction sequence 2 (genes listed for only part of it)
(1) GTP => Formamidopyrimidine nucleoside triphosphate. Reaction R00428 (Aaci_0977, Aaci_2817), as in step 1 of reaction sequence 1.
(2) Formamidopyrimidine nucleoside triphosphate => 2,5-Diaminopyrimidine nucleoside triphosphate. Reaction R05046 (Aaci_0977, Aaci_2817), as in step 2 of reaction sequence 1.
(3) 2,5-Diaminopyrimidine nucleoside triphosphate => 2,5-Diamino-6-(5'-triphosphoryl-3',4'-trihydroxy-2'-oxopentyl)-amino-4-oxopyrimidine. Reaction R05048 (Aaci_0977, Aaci_2817), as in step 3 of reaction sequence 1.
(4) 2,5-Diamino-6-(5'-triphosphoryl-3',4'-trihydroxy-2'-oxopentyl)-amino-4-oxopyrimidine => 7,8-Dihydroneopterin 3'-triphosphate. Reaction R04639 (Aaci_0977, Aaci_2817), as in step 4 of reaction sequence 1.
(5) 7,8-Dihydroneopterin 3'-triphosphate => Dihydroneopterin phosphate. Reaction R04638. No gene is listed for this step.
(6) Dihydroneopterin phosphate => 7,8-Dihydroneopterin. Reaction R04621. No gene is listed for this step.
(7) 7,8-Dihydroneopterin => 6-(Hydroxymethyl)-7,8-dihydropterin. 7,8-Dihydroneopterin <=> Glycolaldehyde + 6-(Hydroxymethyl)-7,8-dihydropterin (R03504, EC 4.1.2.25). Catalysed by 7,8-dihydroneopterin aldolase/epimerase/oxygenase: Aaci_0965.
(8) 6-(Hydroxymethyl)-7,8-dihydropterin => 6-Hydroxymethyl-7,8-dihydropterin diphosphate. ATP + 6-(Hydroxymethyl)-7,8-dihydropterin <=> AMP + 6-Hydroxymethyl-7,8-dihydropterin diphosphate (R03503, EC 2.7.6.3). Catalysed by 2-amino-4-hydroxy-6-hydroxymethyldihydropteridine diphosphokinase: Aaci_0206.
(9) From the product of step 7: 6-(Hydroxymethyl)-7,8-dihydropterin => Dihydropteroate. 6-(Hydroxymethyl)-7,8-dihydropterin + 4-Aminobenzoate <=> Dihydropteroate + H2O (R03066, EC 2.5.1.15). Catalysed by dihydropteroate synthase: Aaci_0205.
(10) From the product of step 8: 6-Hydroxymethyl-7,8-dihydropterin diphosphate => Dihydropteroate. 6-Hydroxymethyl-7,8-dihydropterin diphosphate + 4-Aminobenzoate <=> Diphosphate + Dihydropteroate (R03067, EC 2.5.1.15). Catalysed by dihydropteroate synthase: Aaci_0205.
(11) Dihydropteroate => Dihydrofolate. ATP + Dihydropteroate + L-Glutamate <=> ADP + Orthophosphate + Dihydrofolate (R02237, EC 6.3.2.12, 6.3.2.17). Catalysed by dihydrofolate synthase / folylpolyglutamate synthase: Aaci_1830, Aaci_2223.
(12) Dihydrofolate <=> Tetrahydrofolate. Reaction R00936 or R00939. No gene is listed for this step.

## Further reactions
  GTP => 2,5-Diamino-6-(5-phospho-D-ribosylamino)pyrimidin-4(3H)-one. GTP + 4 H2O <=> Formate + 2,5-Diamino-6-(5-phospho-D-ribosylamino)pyrimidin-4(3H)-one + 2 Orthophosphate (R00425, EC 3.5.4.25). Catalysed by 3,4-dihydroxy 2-butanone 4-phosphate synthase / GTP cyclohydrolase II: Aaci_0938.
  7,8-Dihydroneopterin 3'-triphosphate => 6-Pyruvoyltetrahydropterin. 7,8-Dihydroneopterin 3'-triphosphate <=> 6-Pyruvoyltetrahydropterin + Triphosphate (R04286, EC 4.2.3.12). Catalysed by 6-pyruvoyltetrahydropterin/6-carboxytetrahydropterin synthase: Aaci_1949.
  GTP => (8S)-3',8-Cyclo-7,8-dihydroguanosine 5'-triphosphate. GTP + S-Adenosyl-L-methionine + Reduced acceptor <=> (8S)-3',8-Cyclo-7,8-dihydroguanosine 5'-triphosphate + 5'-Deoxyadenosine + L-Methionine + Acceptor (R09394, EC 4.1.99.22). Catalysed by GTP 3',8-cyclase: Aaci_2804.
  (8S)-3',8-Cyclo-7,8-dihydroguanosine 5'-triphosphate => Precursor Z. (8S)-3',8-Cyclo-7,8-dihydroguanosine 5'-triphosphate + H2O <=> Precursor Z + Diphosphate (R11372, EC 4.6.1.17). Catalysed by cyclic pyranopterin monophosphate synthase: Aaci_1758.
  7,8-Dihydroneopterin => 7,8-Dihydroxanthopterin. 7,8-Dihydroneopterin + Oxygen <=> 7,8-Dihydroxanthopterin + Formate + Glycolaldehyde (R11037, EC 1.13.11.81). Catalysed by 7,8-dihydroneopterin aldolase/epimerase/oxygenase: Aaci_0965.
  7,8-Dihydroneopterin <=> 7,8-Dihydromonapterin (R11073, EC 5.1.99.8). Catalysed by 7,8-dihydroneopterin aldolase/epimerase/oxygenase: Aaci_0965.
  Tetrahydrofolate <=> THF-L-glutamate. ATP + Tetrahydrofolate + L-Glutamate <=> ADP + Orthophosphate + THF-L-glutamate (R00942, EC 6.3.2.17). Catalysed by dihydrofolate synthase / folylpolyglutamate synthase: Aaci_1830, Aaci_2223.
  4a-Hydroxytetrahydrobiopterin => Dihydrobiopterin. 4a-Hydroxytetrahydrobiopterin <=> Dihydrobiopterin + H2O (R04734, EC 4.2.1.96). Catalysed by 4a-hydroxytetrahydrobiopterin dehydratase: Aaci_2208.
  Chorismate => 4-Amino-4-deoxychorismate. Chorismate + L-Glutamine <=> 4-Amino-4-deoxychorismate + L-Glutamate (R01716, EC 2.6.1.85). Catalysed by para-aminobenzoate synthetase / 4-amino-4-deoxychorismate lyase: Aaci_1357.
  4-Amino-4-deoxychorismate => 4-Aminobenzoate. 4-Amino-4-deoxychorismate <=> 4-Aminobenzoate + Pyruvate (R05553, EC 4.1.3.38). Catalysed by para-aminobenzoate synthetase / 4-amino-4-deoxychorismate lyase: Aaci_1357.
  THF-polyglutamate <=> THF-polyglutamate. ATP + THF-polyglutamate(n) + L-Glutamate <=> ADP + Orthophosphate + THF-polyglutamate(n+1) (R04241, EC 6.3.2.17). Catalysed by dihydrofolate synthase / folylpolyglutamate synthase: Aaci_1830, Aaci_2223.

## Compounds on the reference map, across all species
GTP; Tetrahydrofolate; 5-Phospho-alpha-D-ribose 1-diphosphate; 4-Hydroxybenzoate; Chorismate; Glycolaldehyde; Dihydrobiopterin; Tetrahydrobiopterin; Dihydrofolate; Folate; 4-Aminobenzoate; Sepiapterin; Dihydropteroate; 5,6,7,8-Tetrahydromethanopterin; 6-(Hydroxymethyl)-7,8-dihydropterin; 2,5-Diamino-6-(5-phospho-D-ribosylamino)pyrimidin-4(3H)-one; Pyrimidodiazepine; 7,8-Dihydrobiopterin; THF-polyglutamate; 6-Pyruvoyltetrahydropterin; 6-Lactoyl-5,6,7,8-tetrahydropterin; 6-Hydroxymethyl-7,8-dihydropterin diphosphate; 7,8-Dihydroneopterin; 7,8-Dihydroneopterin 3'-triphosphate; Formamidopyrimidine nucleoside triphosphate; 2,5-Diaminopyrimidine nucleoside triphosphate; Molybdopterin; Dihydroneopterin phosphate; Neopterin; 7,8-Dihydromethanopterin; 2,5-Diamino-6-(5'-triphosphoryl-3',4'-trihydroxy-2'-oxopentyl)-amino-4-oxopyrimidine; Biopterin; THF-L-glutamate; 4-Amino-4-deoxychorismate; 4a-Hydroxytetrahydrobiopterin; 7-Cyano-7-carbaguanine; 7-Aminomethyl-7-carbaguanine; Molybdoenzyme molybdenum cofactor; Precursor Z; Tetrahydrosarcinapterin; Adenylated molybdopterin; Guanylyl molybdenum cofactor; 6-Carboxy-5,6,7,8-tetrahydropterin; 7-Carboxy-7-carbaguanine; L-threo-Tetrahydrobiopterin; 4-(beta-D-Ribofuranosyl)aniline 5'-phosphate; N-[(7,8-Dihydropterin-6-yl)methyl]-4-(beta-D-ribofuranosyl)aniline 5'-phosphate; 7,8-Dihydroneopterin 2'-phosphate; 7,8-Dihydroneopterin 2',3'-cyclic phosphate; 5,6,7,8-Tetrahydromonapterin; 7,8-Dihydromonapterin; 7,8-Dihydroxanthopterin; 7,8-Dihydromonapterin 3'-triphosphate; 4-(beta-D-Ribofuranosyl)phenol 5'-phosphate; (8S)-3',8-Cyclo-7,8-dihydroguanosine 5'-triphosphate; Cytidylyl molybdenum cofactor; Thio-molybdenum cofactor; 6-(1'-Hydroxy-2'-oxopropyl)-tetrahydropterin

The pathway described above: Folate biosynthesis - Alicyclobacillus acidocaldarius subsp. acidocaldarius DSM 446
KEGG pathway aac00790
Class: Metabolism > Metabolism of cofactors and vitamins

## Modules complete in this genome
  PreQ1 biosynthesis, GTP => 7-Aminomethyl-7-deazaguanine (M00988)

## Related pathways
  Purine metabolism; Benzoate degradation; Phenylalanine, tyrosine and tryptophan biosynthesis; One carbon pool by folate; Methane metabolism
